L-isoleucine biosynthesis in Brachyspira suanatina

Class: Amino-acid biosynthesis. Proteins placed by automatic annotation (unreviewed entries).

Sub-pathway: L-isoleucine from 2-oxobutanoate
Step 1 of 4: acetolactate synthase (EC 2.2.1.6). Genes: ilvB (BRSU_1794, A0A0G4K844), BRSU_1793 (A0A0G4K8R9)
  2 pyruvate + H(+) = (2S)-2-acetolactate + CO2 [RHEA:25249]
Step 2 of 4: ketol-acid reductoisomerase (NADP(+)) (EC 1.1.1.86); ketol-acid reductoisomerase [NAD(P)(+)] (EC 1.1.1.383). Genes: ilvC (BRSU_1792, A0A0G4K7Y6)
  (2R)-2,3-dihydroxy-3-methylbutanoate + NADP(+) = (2S)-2-acetolactate + NADPH + H(+) [RHEA:22068]
  (2R,3R)-2,3-dihydroxy-3-methylpentanoate + NADP(+) = (S)-2-ethyl-2-hydroxy-3-oxobutanoate + NADPH + H(+) [RHEA:13493]
Step 3 of 4: dihydroxy-acid dehydratase (EC 4.2.1.9). Genes: ilvD (BRSU_0855, A0A0G4K5I8)
  (2R)-2,3-dihydroxy-3-methylbutanoate = 3-methyl-2-oxobutanoate + H2O [RHEA:24809]
  (2R,3R)-2,3-dihydroxy-3-methylpentanoate = (S)-3-methyl-2-oxopentanoate + H2O [RHEA:27694]
